Polyketide sugar unit biosynthesis - Erwinia rhapontici
KEGG pathway erp00523
Organism: Erwinia rhapontici (Prokaryotes > Bacteria > Enterobacteria > Erwinia)
Genes are placed on KEGG's reference pathway by orthology. The organism may not use every step.
Class: Metabolism > Metabolism of terpenoids and polyketides

dTDP-L-Rha biosynthesis, Glc-1P => dTDP-L-Rha (module M00793, complete in this genome):
Step 1: D-Glucose 1-phosphate => dTDP-glucose. dTTP + D-Glucose 1-phosphate <=> Diphosphate + dTDP-glucose (R02328, EC 2.7.7.24). Catalysed by glucose-1-phosphate thymidylyltransferase: rfbA (LJN55_15170).
Step 2: dTDP-glucose => dTDP-4-oxo-6-deoxy-D-glucose. dTDP-glucose <=> dTDP-4-oxo-6-deoxy-D-glucose + H2O (R06513, EC 4.2.1.46). Catalysed by dTDP-glucose 4,6-dehydratase: rfbB (LJN55_15180).
Step 3: dTDP-4-oxo-6-deoxy-D-glucose <=> dTDP-4-dehydro-beta-L-rhamnose (R06514, EC 5.1.3.13). Catalysed by dTDP-4-dehydrorhamnose 3,5-epimerase: rfbC (LJN55_15165).
Step 4: dTDP-4-dehydro-beta-L-rhamnose => dTDP-L-rhamnose. dTDP-L-rhamnose + NADP+ <=> dTDP-4-dehydro-beta-L-rhamnose + NADPH + H+ (R02777, EC 1.1.1.133). Catalysed by dTDP-4-dehydrorhamnose reductase: rfbD (LJN55_15175).

Compounds on the reference map, across all species:
D-Glucose 1-phosphate; dTDP-4-dehydro-beta-L-rhamnose; dTDP-glucose; dTDP-6-deoxy-beta-L-talose; dTDP-L-rhamnose; dTDP-4-amino-4,6-dideoxy-D-glucose; dTDP-D-glucuronate; dTDP-3,4-dioxo-2,6-dideoxy-D-glucose; dTDP-D-fucose; dTDP-4-dimethylamino-4,6-dideoxy-5-C-methyl-D-allose; dTDP-4-oxo-5-C-methyl-L-rhamnose; dTDP-4-amino-4,6-dideoxy-5-C-methyl-D-allose; dTDP-4-oxo-6-deoxy-D-glucose; dTDP-3-oxo-6-deoxy-D-glucose; dTDP-3-oxo-4,6-dideoxy-D-glucose; dTDP-3-amino-3,4,6-trideoxy-D-glucose; dTDP-D-desosamine; dTDP-6-deoxy-D-allose; dTDP-3-methyl-4-oxo-2,6-dideoxy-L-allose; dTDP-L-mycarose; Maltol; dTDP-L-megosamine; dTDP-L-olivose; dTDP-L-oleandrose; dTDP-4-oxo-2,6-dideoxy-D-glucose; dTDP-3-amino-3,6-dideoxy-D-glucose; dTDP-4-oxo-6-deoxy-D-allose; dTDP-4-oxo-2,6-dideoxy-L-mannose; dTDP-4-oxo-2,6-dideoxy-D-allose; dTDP-D-mycaminose; dTDP-3-amino-2,3,6-trideoxy-4-keto-D-glucose; dTDP-5-dimethyl-L-lyxose; dTDP-3-oxo-2,6-dideoxy-D-glucose; dTDP-2,6-dideoxy-D-kanosamine; dTDP-D-angolosamine; dTDP-4-oxo-2,3,6-trideoxy-D-glucose; dTDP-4-amino-2,3,4,6-tetradeoxy-D-glucose; dTDP-D-forosamine; dTDP-3-methyl-4-oxo-2,6-dideoxy-D-glucose; dTDP-3-amino-3,6-dideoxy-alpha-D-galactopyranose; dTDP-3-dimethylamino-3,6-dideoxy-alpha-D-galactopyranose; dTDP-3-dehydro-6-deoxy-alpha-D-galactopyranose; dTDP-3-acetamido-3,6-dideoxy-alpha-D-galactopyranose; dTDP-alpha-D-fucofuranose; dTDP-3-O-methyl-4-oxo-2,6-dideoxy-L-mannose; dTDP-3-N,N-dimethylamino-2,3,6-trideoxy-4-keto-D-glucose; dTDP-3-N,N-dimethylamino-4-oxo-2,3,6-trideoxy-L-allose; dTDP-4-hydroxyamino-4,6-dideoxy-alpha-D-glucose; dTDP-4-deoxy-4-thio-alpha-D-digitoxose; dTDP-3-O-methyl-beta-L-rhamnose; dTDP-4-oxo-alpha-D-xylose; dTDP-4-oxo-2-deoxy-alpha-D-pentos-2-ene; dTDP-4-oxo-2-deoxy-beta-L-xylose; dTDP-4-amino-2,4-dideoxy-beta-L-xylose; dTDP-4-methylamino-2,4-dideoxy-beta-L-xylose; dTDP-4-ethylamino-3-O-methyl-2,4-dideoxy-L-threo-pentopyranose; dTDP-3-methyl-4-oxo-alpha-D-ribopyranose; dTDP-madurosamine

Modules complete in this genome:
* dTDP-L-Rha biosynthesis, Glc-1P => dTDP-L-Rha (M00793)

Related pathways:
* Novobiocin biosynthesis; Amino sugar and nucleotide sugar metabolism; Streptomycin biosynthesis
